Tricarboxylic acid cycle in Rhodococcus koreensis

Class: Carbohydrate metabolism. Proteins placed by automatic annotation (unreviewed entries).

Sub-pathway: succinyl-CoA from 2-oxoglutarate (dehydrogenase route)
Step 1 of 1: dihydrolipoyllysine-residue succinyltransferase (EC 2.3.1.61); oxoglutarate dehydrogenase (succinyl-transferring) (EC 1.2.4.2); 2-hydroxy-3-oxoadipate synthase (EC 2.2.1.5); 2-oxoglutarate decarboxylase (EC 4.1.1.71). Genes: SAMN04490239_2858 (A0A1H4PQB3)
  N(6)-[(R)-dihydrolipoyl]-L-lysyl-[protein] + succinyl-CoA = N(6)-[(R)-S(8)-succinyldihydrolipoyl]-L-lysyl-[protein] + CoA [RHEA:15213]
  N(6)-[(R)-lipoyl]-L-lysyl-[protein] + 2-oxoglutarate + H(+) = N(6)-[(R)-S(8)-succinyldihydrolipoyl]-L-lysyl-[protein] + CO2 [RHEA:12188]
  glyoxylate + 2-oxoglutarate + H(+) = 2-hydroxy-3-oxoadipate + CO2 [RHEA:14341]
  2-oxoglutarate + H(+) = succinate semialdehyde + CO2 [RHEA:10524]

Sub-pathway: succinate from succinyl-CoA (ligase route)
Step 1 of 1: succinate--CoA ligase (ADP-forming) (EC 6.2.1.5); succinate--CoA ligase (GDP-forming) (EC 6.2.1.4). Genes: sucD (SAMN04490239_3315, A0A1H4QRJ5), sucC (SAMN04490239_3316, A0A1H4QRN3)
  succinate + ATP + CoA = succinyl-CoA + ADP + phosphate [RHEA:17661]
  GTP + succinate + CoA = succinyl-CoA + GDP + phosphate [RHEA:22120]

Sub-pathway: fumarate from succinate (eukaryal route)
Step 1 of 1: succinate dehydrogenase (EC 1.3.5.1). Genes: SAMN04490239_2616 (A0A1H4P7T8)
  a quinone + succinate = fumarate + a quinol [RHEA:40523]

Sub-pathway: (S)-malate from fumarate
Step 1 of 1: fumarate hydratase (EC 4.2.1.2). Genes: fumC (SAMN04490239_3012, A0A1H4Q2J3)
  (S)-malate = fumarate + H2O [RHEA:12460]

Sub-pathway: oxaloacetate from (S)-malate (quinone route)
Step 1 of 1: malate dehydrogenase (quinone) (EC 1.1.5.4). Genes: mqo (SAMN04490239_2269, A0A1H4NFU6)
  (S)-malate + a quinone = a quinol + oxaloacetate [RHEA:46012]

Sub-pathway: isocitrate from oxaloacetate
Step 1 of 2: citrate synthase (unknown stereospecificity) (EC 2.3.3.16); citrate (Si)-synthase (EC 2.3.3.1). Genes: SAMN04490239_3961 (A0A1H4S8B0)
  oxaloacetate + acetyl-CoA + H2O = citrate + CoA + H(+) [RHEA:16845]
Step 2 of 2: aconitate hydratase (EC 4.2.1.3); 2-methylisocitrate dehydratase (EC 4.2.1.99). Genes: SAMN04490239_1460 (A0A1H4LTD7), SAMN04490239_1871 (A0A1H4MNS9)
  citrate = D-threo-isocitrate [RHEA:10336]
  (2S,3R)-3-hydroxybutane-1,2,3-tricarboxylate = 2-methyl-cis-aconitate + H2O [RHEA:17941]

Not placed at a step:
Other members. Genes: SAMN04490239_3965 (A0A1H4S8P9)
